Organism: Haloplanus salinus. Proteins placed by automatic annotation (unreviewed entries).

Member: GTP 3',8-cyclase (EC 4.1.99.22). Genes: moaA (DU504_14225, A0A368NFA6)
  GTP + AH2 + S-adenosyl-L-methionine = (8S)-3',8-cyclo-7,8-dihydroguanosine 5'-triphosphate + 5'-deoxyadenosine + L-methionine + A + H(+) [RHEA:49576]
Member: cyclic pyranopterin monophosphate synthase (EC 4.6.1.17). Genes: moaC (DU504_11515, A0A368NBB9)
  (8S)-3',8-cyclo-7,8-dihydroguanosine 5'-triphosphate = cyclic pyranopterin phosphate + diphosphate [RHEA:49580]
Other members. Genes: DU504_10185 (A0A368NAP8), DU504_10190 (A0A368NC98)

Pathway: molybdopterin biosynthesis (cofactor biosynthesis) in Haloplanus salinus.
